Heme O biosynthesis in Pseudomonas borbori

Class: Porphyrin-containing compound metabolism. Proteins placed by automatic annotation (unreviewed entries).

Sub-pathway: heme O from protoheme
Step 1 of 1: heme o synthase (EC 2.5.1.141). Genes: cyoE (SAMN05216190_11253, A0A1I5R3G8)
  heme b + (2E,6E)-farnesyl diphosphate + H2O = Fe(II)-heme o + diphosphate [RHEA:28070]
